# Glycerophospholipid metabolism - Deinococcus psychrotolerans
KEGG pathway dph00564
Organism: Deinococcus psychrotolerans (Prokaryotes > Bacteria > Deinococcota > Deinococcus)
The steps and any description are KEGG's general ones. This genome's genes are matched to them by orthology.
Class: Metabolism > Lipid metabolism

Phosphatidylethanolamine (PE) biosynthesis, PA => PS => PE (module M00093, partly present)
Step 1: Phosphatidate => CDP-diacylglycerol. CTP + Phosphatidate <=> Diphosphate + CDP-diacylglycerol (R01799, EC 2.7.7.41). Catalysed by phosphatidate cytidylyltransferase: EHF33_05825, EHF33_08190.
Step 2: CDP-diacylglycerol => Phosphatidylserine. Reaction R01800. No gene is listed for this step.
Step 3: Phosphatidylserine => Phosphatidylethanolamine. Phosphatidylserine <=> Phosphatidylethanolamine + CO2 (R02055, EC 4.1.1.65). Catalysed by phosphatidylserine decarboxylase: EHF33_08495.

Further reactions
1,2-Diacyl-sn-glycerol => Phosphatidate. ATP + 1,2-Diacyl-sn-glycerol <=> ADP + Phosphatidate (R02240, EC 2.7.1.107). Catalysed by diacylglycerol kinase (ATP): EHF33_07145.
sn-Glycero-3-phosphocholine => sn-Glycerol 3-phosphate + Choline. sn-Glycero-3-phosphocholine + H2O <=> Choline + sn-Glycerol 3-phosphate (R01030, EC 3.1.4.46). Catalysed by glycerophosphoryl diester phosphodiesterase: EHF33_05800, EHF33_16860.
sn-Glycerol 3-phosphate <=> Glycerone phosphate. sn-Glycerol 3-phosphate + NAD+ <=> Glycerone phosphate + NADH + H+ (R00842, EC 1.1.1.94). Catalysed by glycerol-3-phosphate dehydrogenase (NAD(P)+): EHF33_07705.
1-Acyl-sn-glycerol 3-phosphate => Phosphatidate. Phosphatidate + CoA <=> 1-Acyl-sn-glycerol 3-phosphate + Acyl-CoA (R02241, EC 2.3.1.51). Catalysed by 1-acyl-sn-glycerol-3-phosphate acyltransferase: EHF33_10895, EHF33_16220.
sn-Glycerol 3-phosphate <=> Glycerone phosphate. sn-Glycerol 3-phosphate + NADP+ <=> Glycerone phosphate + NADPH + H+ (R00844, EC 1.1.1.94). Catalysed by glycerol-3-phosphate dehydrogenase (NAD(P)+): EHF33_07705.
sn-Glycerol 3-phosphate <=> Glycerone phosphate. sn-Glycerol 3-phosphate + FAD <=> Glycerone phosphate + FADH2 (R00848, EC 1.1.5.3). Catalysed by glycerol-3-phosphate dehydrogenase: EHF33_10965.
sn-Glycerol 3-phosphate => 1-Acyl-sn-glycerol 3-phosphate. Acyl phosphate + sn-Glycerol 3-phosphate <=> 1-Acyl-sn-glycerol 3-phosphate + Orthophosphate (R12241, EC 2.3.1.275). Catalysed by acyl phosphate:glycerol-3-phosphate acyltransferase: EHF33_02920, EHF33_10725.
Ethanolamine <=> Acetaldehyde. Ethanolamine <=> Acetaldehyde + Ammonia (R00749, EC 4.3.1.7). Catalysed by ethanolamine ammonia-lyase large subunit: EHF33_06115; ethanolamine ammonia-lyase small subunit: EHF33_06120.
sn-Glycero-3-phosphoethanolamine => Ethanolamine + sn-Glycerol 3-phosphate. sn-Glycero-3-phosphoethanolamine + H2O <=> Ethanolamine + sn-Glycerol 3-phosphate (R01470, EC 3.1.4.46). Catalysed by glycerophosphoryl diester phosphodiesterase: EHF33_05800, EHF33_16860.
CDP-diacylglycerol => Phosphatidylglycerophosphate. CDP-diacylglycerol + sn-Glycerol 3-phosphate <=> CMP + Phosphatidylglycerophosphate (R01801, EC 2.7.8.5). Catalysed by CDP-diacylglycerol---glycerol-3-phosphate 3-phosphatidyltransferase: EHF33_05780.
Phosphatidylglycerophosphate => Phosphatidylglycerol. Phosphatidylglycerophosphate + H2O <=> Phosphatidylglycerol + Orthophosphate (R02029, EC 3.1.3.27). Catalysed by phosphatidylglycerophosphatase: EHF33_10940.
